Organism: Faecalibacterium prausnitzii L2-6. Proteins placed by automatic annotation (unreviewed entries).

Member: tRNA-guanosine(34) preQ1 transglycosylase (EC 2.4.2.29). Genes: tgt (FP2_07890, D4K4E6)
  7-aminomethyl-7-carbaguanine + guanosine(34) in tRNA = 7-aminomethyl-7-carbaguanosine(34) in tRNA + guanine [RHEA:24104]
Member: S-adenosylmethionine:tRNA ribosyltransferase-isomerase (EC 2.4.99.17). Genes: queA (FP2_07880, D4K4E5)
  7-aminomethyl-7-carbaguanosine(34) in tRNA + S-adenosyl-L-methionine = epoxyqueuosine(34) in tRNA + adenine + L-methionine + 2 H(+) [RHEA:32155]

Pathway: tRNA-queuosine biosynthesis (trna modification) in Faecalibacterium prausnitzii L2-6.
